NAD(+) biosynthesis in Dyadobacter psychrotolerans

Class: Cofactor biosynthesis. Proteins placed by automatic annotation (unreviewed entries).

Sub-pathway: iminoaspartate from L-aspartate (oxidase route)
Step 1 of 1: L-aspartate oxidase (EC 1.4.3.16). Genes: nadB (E0F88_20305, A0A4R5DMU9)
  L-aspartate + O2 = iminosuccinate + H2O2 [RHEA:25876]

Sub-pathway: nicotinate D-ribonucleotide from nicotinate
Step 1 of 1: nicotinate phosphoribosyltransferase (EC 6.3.4.21). Genes: E0F88_09540 (A0A4R5DQC5)
  5-phospho-alpha-D-ribose 1-diphosphate + nicotinate + ATP + H2O = nicotinate beta-D-ribonucleotide + ADP + phosphate + diphosphate [RHEA:36163]

Sub-pathway: quinolinate from iminoaspartate
Step 1 of 1: quinolinate synthase (EC 2.5.1.72). Genes: nadA (E0F88_20300, A0A4R5DHP6)
  iminosuccinate + dihydroxyacetone phosphate = quinolinate + phosphate + 2 H2O + H(+) [RHEA:25888]

Sub-pathway: nicotinate D-ribonucleotide from quinolinate
Step 1 of 1: nicotinate-nucleotide diphosphorylase (carboxylating) (EC 2.4.2.19). Genes: nadC (E0F88_29465, A0A4R5DH40)
  nicotinate beta-D-ribonucleotide + CO2 + diphosphate = quinolinate + 5-phospho-alpha-D-ribose 1-diphosphate + 2 H(+) [RHEA:12733]

Sub-pathway: deamido-NAD(+) from nicotinate D-ribonucleotide
Step 1 of 1: nicotinate-nucleotide adenylyltransferase (EC 2.7.7.18). Genes: nadD (E0F88_18775, A0A4R5DIL5)
  nicotinate beta-D-ribonucleotide + ATP + H(+) = deamido-NAD(+) + diphosphate [RHEA:22860]

Sub-pathway: NAD(+) from deamido-NAD(+) (L-Gln route)
Step 1 of 1: NAD(+) synthase (glutamine-hydrolyzing) (EC 6.3.5.1). Genes: nadE (E0F88_10275, A0A4R5DQQ1)
  deamido-NAD(+) + L-glutamine + ATP + H2O = L-glutamate + AMP + diphosphate + NAD(+) + H(+) [RHEA:24384]
